One subsystem of Gut microbiome atlas model msp_0954, a genome-scale metabolic model of unclassified Sutterellaceae (metagenomic species pangenome msp_0954): 8 reactions.
The model file names no subsystems; reactions are grouped by the subsystem or pathway that their identifiers have in BiGG, VMH, KEGG or MetaCyc, so a group may be only a fragment of its pathway.

- H2O + H+ + 2,5-Diamino-6-(5'-phosphoribosylamino)-4-pyrimidineone => NH3 + 5-Amino-6--5-phosphoribosylaminouracil in the cytosol. 2,5-Diamino-6-hydroxy-4-(5-phosphoribosylamino)-pyrimidine (EC 3.5.4.26), no gene assigned.
- NADPH + H+ + 5-Amino-6--5-phosphoribosylaminouracil => NADP + 5-Amino-6--5-phosphoribitylaminouracil in the cytosol. 5-amino-6-(5-phosphoribitylamino)uracil:NADP+ 1'-oxidoreductase (EC 1.1.1.193), no gene assigned.
- D-Ribulose5-phosphate => Formate + H+ + 3-4-dihydroxy-2-butanone4-phosphate in the cytosol. 3,4-Dihydroxy-2-butanone 4-phosphate synthase (EC 4.1.99.12), no gene assigned.
- 4--1-D-Ribitylamino-5-aminouracil + 3-4-dihydroxy-2-butanone4-phosphate <=> 2 H2O + Phosphate + H+ + 6-7-Dimethyl-8--1-D-ribityllumazine in the cytosol. 6,7-Dimethyl-8-(1-D-ribityl)lumazine:6,7-dimethyl-8-(1-D-ribityl) (EC 2.5.1.9), no gene assigned.
- 2 6-7-Dimethyl-8--1-D-ribityllumazine => Riboflavin + 4--1-D-Ribitylamino-5-aminouracil in the cytosol. 6,7-Dimethyl-8-(1-D-ribityl)lumazine:6,7-dimethyl-8-(1-D-ribityl) (EC 2.5.1.9), no gene assigned.
- ATP + Riboflavin => ADP + FMN in the cytosol. ATP:riboflavin 5'-phosphotransferase (EC 2.7.1.26), no gene assigned.
- ATP + FMN => PPi + FAD in the cytosol. ATP:FMN adenylyltransferase (EC 2.7.7.2), no gene assigned.
- H2O + FMN => Phosphate + H+ + Riboflavin in the cytosol. Riboflavin-5-phosphate phosphohydrolase (acid optimum) (EC 3.1.3.2), no gene assigned.

Subsystem: Riboflavin metabolism